MapMan bin: Coenzyme metabolism > chlorophyll metabolism > chlorophyll biosynthesis > Mg-protoporphyrin IX monomethylester cyclase complex > scaffolding component LCAA
Species: Brassica napus
Database: MapMan bin assignment (PLAZA 5.0)
Identifier: 7.13.1.3.2
Parent bin: Coenzyme metabolism > chlorophyll metabolism > chlorophyll biosynthesis > Mg-protoporphyrin IX monomethylester cyclase complex

Genes assigned to this bin (4):
- A03p12350
- C09p50080
- A10p15970
- C03p14500
